Pathway: Terpenoid backbone biosynthesis - Paramicrobacterium chengjingii
KEGG pathway mchn00900
Organism: Paramicrobacterium chengjingii (Prokaryotes > Bacteria > Actinomycetota > Paramicrobacterium)
Derived from the reference map by orthology, which does not show that the pathway is active here.
Class: Metabolism > Metabolism of terpenoids and polyketides

Terpenoids, also known as isoprenoids, are a large class of natural products consisting of isoprene (C5) units. There are two biosynthetic pathways, the mevalonate pathway and the non-mevalonate pathway or the MEP/DOXP pathway, for the terpenoid building blocks: isopentenyl diphosphate (IPP) and dimethylallyl diphosphate (DMAPP). The action of prenyltransferases then generates higher-order building blocks: geranyl diphosphate (GPP), farsenyl diphosphate (FPP), and geranylgeranyl diphosphate (GGPP), which are the precursors of monoterpenoids (C10), sesquiterpenoids (C15), and diterpenoids (C20), respectively. Condensation of these building blocks gives rise to the precursors of sterols (C30) and carotenoids (C40). The MEP/DOXP pathway is absent in higher animals and fungi, but in green plants the MEP/DOXP and mevalonate pathways co-exist in separate cellular compartments. The MEP/DOXP pathway, operating in the plastids, is responsible for the formation of essential oil monoterpenes and linalyl acetate, some sesquiterpenes, diterpenes, and carotenoids and phytol. The mevalonate pathway, operating in the cytosol, gives rise to triterpenes, sterols, and most sesquiterpenes.

## C5 isoprenoid biosynthesis, non-mevalonate pathway (module M00096, complete in this genome)
Step 1: D-Glyceraldehyde 3-phosphate + Pyruvate <=> 1-Deoxy-D-xylulose 5-phosphate. Pyruvate + D-Glyceraldehyde 3-phosphate <=> 1-Deoxy-D-xylulose 5-phosphate + CO2 (R05636, EC 2.2.1.7). Catalysed by 1-deoxy-D-xylulose-5-phosphate synthase: HCR76_08500.
Step 2: 1-Deoxy-D-xylulose 5-phosphate => 2-C-Methyl-D-erythritol 4-phosphate. 2-C-Methyl-D-erythritol 4-phosphate + NADP+ <=> 1-Deoxy-D-xylulose 5-phosphate + NADPH + H+ (R05688, EC 1.1.1.267). Catalysed by 1-deoxy-D-xylulose-5-phosphate reductoisomerase: HCR76_10135.
Step 3: 2-C-Methyl-D-erythritol 4-phosphate => 4-(Cytidine 5'-diphospho)-2-C-methyl-D-erythritol. 2-C-Methyl-D-erythritol 4-phosphate + CTP <=> 4-(Cytidine 5'-diphospho)-2-C-methyl-D-erythritol + Diphosphate (R05633, EC 2.7.7.60). Catalysed by 2-C-methyl-D-erythritol 4-phosphate cytidylyltransferase: HCR76_04940; 2-C-methyl-D-erythritol 4-phosphate cytidylyltransferase / 2-C-methyl-D-erythritol 2,4-cyclodiphosphate synthase: HCR76_11035.
Step 4: 4-(Cytidine 5'-diphospho)-2-C-methyl-D-erythritol => 2-Phospho-4-(cytidine 5'-diphospho)-2-C-methyl-D-erythritol. 4-(Cytidine 5'-diphospho)-2-C-methyl-D-erythritol + ATP <=> 2-Phospho-4-(cytidine 5'-diphospho)-2-C-methyl-D-erythritol + ADP (R05634, EC 2.7.1.148). Catalysed by 4-diphosphocytidyl-2-C-methyl-D-erythritol kinase: HCR76_05300.
Step 5: 2-Phospho-4-(cytidine 5'-diphospho)-2-C-methyl-D-erythritol => 2-C-Methyl-D-erythritol 2,4-cyclodiphosphate. 2-Phospho-4-(cytidine 5'-diphospho)-2-C-methyl-D-erythritol <=> 2-C-Methyl-D-erythritol 2,4-cyclodiphosphate + CMP (R05637, EC 4.6.1.12). Catalysed by 2-C-methyl-D-erythritol 4-phosphate cytidylyltransferase / 2-C-methyl-D-erythritol 2,4-cyclodiphosphate synthase: HCR76_11035.
Step 6: 2-C-Methyl-D-erythritol 2,4-cyclodiphosphate => 1-Hydroxy-2-methyl-2-butenyl 4-diphosphate. 2-C-Methyl-D-erythritol 2,4-cyclodiphosphate + 2 Reduced ferredoxin <=> 1-Hydroxy-2-methyl-2-butenyl 4-diphosphate + H2O + 2 Oxidized ferredoxin (R08689, EC 1.17.7.1). Catalysed by (E)-4-hydroxy-3-methylbut-2-enyl-diphosphate synthase: ispG (HCR76_10085). Alternatively: 1-Hydroxy-2-methyl-2-butenyl 4-diphosphate + H2O + Oxidized flavodoxin <=> 2-C-Methyl-D-erythritol 2,4-cyclodiphosphate + Reduced flavodoxin (R10859, EC 1.17.7.3). Catalysed by (E)-4-hydroxy-3-methylbut-2-enyl-diphosphate synthase: ispG.
Step 7: 1-Hydroxy-2-methyl-2-butenyl 4-diphosphate => Isopentenyl diphosphate. 1-Hydroxy-2-methyl-2-butenyl 4-diphosphate + 2 Reduced ferredoxin + 2 H+ <=> Isopentenyl diphosphate + 2 Oxidized ferredoxin + H2O (R05884, EC 1.17.7.4). Catalysed by 4-hydroxy-3-methylbut-2-en-1-yl diphosphate reductase: HCR76_05755.
Step 8: Isopentenyl diphosphate <=> Dimethylallyl diphosphate (R01123, EC 5.3.3.2). Catalysed by isopentenyl-diphosphate Delta-isomerase: HCR76_06940.

## C5 isoprenoid biosynthesis, mevalonate pathway (module M00095, complete in this genome)
Step 1: Acetyl-CoA <=> Acetoacetyl-CoA. 2 Acetyl-CoA <=> CoA + Acetoacetyl-CoA (R00238, EC 2.3.1.9). Catalysed by acetyl-CoA C-acetyltransferase: HCR76_17140, HCR76_10100.
Step 2: Acetoacetyl-CoA + Acetyl-CoA => (S)-3-Hydroxy-3-methylglutaryl-CoA. (S)-3-Hydroxy-3-methylglutaryl-CoA + CoA <=> Acetyl-CoA + H2O + Acetoacetyl-CoA (R01978, EC 2.3.3.10). Catalysed by hydroxymethylglutaryl-CoA synthase: HCR76_06950.
Step 3: (S)-3-Hydroxy-3-methylglutaryl-CoA => (R)-Mevalonate. (R)-Mevalonate + CoA + 2 NADP+ <=> (S)-3-Hydroxy-3-methylglutaryl-CoA + 2 NADPH + 2 H+ (R02082, EC 1.1.1.34). Catalysed by hydroxymethylglutaryl-CoA reductase (NADPH): HCR76_06945.
Step 4: (R)-Mevalonate => (R)-5-Phosphomevalonate. ATP + (R)-Mevalonate <=> ADP + (R)-5-Phosphomevalonate (R02245, EC 2.7.1.36). Catalysed by mevalonate kinase: mvk (HCR76_06925).
Step 5: (R)-5-Phosphomevalonate => (R)-5-Diphosphomevalonate. ATP + (R)-5-Phosphomevalonate <=> ADP + (R)-5-Diphosphomevalonate (R03245, EC 2.7.4.2). Catalysed by phosphomevalonate kinase: HCR76_06935.
Step 6: (R)-5-Diphosphomevalonate => Isopentenyl diphosphate. ATP + (R)-5-Diphosphomevalonate <=> ADP + Orthophosphate + Isopentenyl diphosphate + CO2 (R01121, EC 4.1.1.33). Catalysed by diphosphomevalonate decarboxylase: mvaD (HCR76_06930).
Step 7: Isopentenyl diphosphate <=> Dimethylallyl diphosphate. Reaction R01123 (HCR76_06940), as in step 8 of module M00096.

## C10-C20 isoprenoid biosynthesis, bacteria (module M00364, complete in this genome)
Step 1: Dimethylallyl diphosphate + Isopentenyl diphosphate => Geranyl diphosphate. Dimethylallyl diphosphate + Isopentenyl diphosphate <=> Diphosphate + Geranyl diphosphate (R01658, EC 2.5.1.1). Catalysed by geranylgeranyl diphosphate synthase, type I: HCR76_07495.
Step 2: Geranyl diphosphate + Isopentenyl diphosphate => trans,trans-Farnesyl diphosphate. Geranyl diphosphate + Isopentenyl diphosphate <=> Diphosphate + trans,trans-Farnesyl diphosphate (R02003, EC 2.5.1.10). Catalysed by geranylgeranyl diphosphate synthase, type I: HCR76_07495.
Step 3: trans,trans-Farnesyl diphosphate + Isopentenyl diphosphate => Geranylgeranyl diphosphate. trans,trans-Farnesyl diphosphate + Isopentenyl diphosphate <=> Diphosphate + Geranylgeranyl diphosphate (R02061, EC 2.5.1.29). Catalysed by geranylgeranyl diphosphate synthase, type I: HCR76_07495.

## Further reactions
* Geranyl diphosphate + Isopentenyl diphosphate => 2-cis,6-trans-Farnesyl diphosphate. Geranyl diphosphate + Isopentenyl diphosphate <=> 2-cis,6-trans-Farnesyl diphosphate + Diphosphate (R08528, EC 2.5.1.68). Catalysed by short-chain Z-isoprenyl diphosphate synthase: HCR76_05705.
* 1-Hydroxy-2-methyl-2-butenyl 4-diphosphate => Dimethylallyl diphosphate. Dimethylallyl diphosphate + 2 Oxidized ferredoxin + H2O <=> 1-Hydroxy-2-methyl-2-butenyl 4-diphosphate + 2 Reduced ferredoxin + 2 H+ (R08210, EC 1.17.7.4). Catalysed by 4-hydroxy-3-methylbut-2-en-1-yl diphosphate reductase: HCR76_05755.
* trans,trans-Farnesyl diphosphate => di-trans,poly-cis-Undecaprenyl diphosphate. trans,trans-Farnesyl diphosphate + 8 Isopentenyl diphosphate <=> di-trans,poly-cis-Undecaprenyl diphosphate + 8 Diphosphate (R06447, EC 2.5.1.31). Catalysed by undecaprenyl diphosphate synthase: HCR76_08800.

## Compounds on the reference map, across all species
Pyruvate; Acetyl-CoA; D-Glyceraldehyde 3-phosphate; Isopentenyl diphosphate; Dimethylallyl diphosphate; Acetoacetyl-CoA; Geranyl diphosphate; Geranylgeranyl diphosphate; (S)-3-Hydroxy-3-methylglutaryl-CoA; (R)-Mevalonate; trans,trans-Farnesyl diphosphate; (R)-5-Phosphomevalonate; (2E,6E)-Farnesol; (R)-5-Diphosphomevalonate; all-trans-Hexaprenyl diphosphate; cis-1,4-Polyisoprene; 2-trans,6-trans-Farnesal; all-trans-Nonaprenyl diphosphate; all-trans-Octaprenyl diphosphate; all-trans-Heptaprenyl diphosphate; Protein C-terminal S-farnesyl-L-cysteine; di-trans,poly-cis-Undecaprenyl diphosphate; Protein C-terminal S-farnesyl-L-cysteine methyl ester; Phytyl diphosphate; ditrans,polycis-Polyprenyl diphosphate; Polyprenol; 2-C-Methyl-D-erythritol 4-phosphate; 4-(Cytidine 5'-diphospho)-2-C-methyl-D-erythritol; 2-Phospho-4-(cytidine 5'-diphospho)-2-C-methyl-D-erythritol; 1-Deoxy-D-xylulose 5-phosphate; 2-C-Methyl-D-erythritol 2,4-cyclodiphosphate; 1-Hydroxy-2-methyl-2-butenyl 4-diphosphate; Isoprene; 2-cis,6-trans-Farnesyl diphosphate; all-trans-Decaprenyl diphosphate; trans,octacis-Decaprenyl diphosphate; Farnesylcysteine; 2-cis,6-cis-Farnesyl diphosphate; tritrans,heptacis-Undecaprenyl diphosphate; trans,polycis-Polyprenyl diphosphate; S-Farnesyl protein; trans,trans-Farnesyl phosphate; Isopentenyl phosphate; (R)-Mevalonate 3-phosphate; (R)-Mevalonate 3,5-bisphosphate; trans-Anhydromevalonate 5-phosphate

## Modules complete in this genome
* C10-C20 isoprenoid biosynthesis, bacteria (M00364)
* C10-C20 isoprenoid biosynthesis, archaea (M00365)
* C5 isoprenoid biosynthesis, mevalonate pathway (M00095)
* C5 isoprenoid biosynthesis, non-mevalonate pathway (M00096)

## Related pathways
* Glycolysis / Gluconeogenesis; Ubiquinone and other terpenoid-quinone biosynthesis; Cysteine and methionine metabolism
